Gut microbiome atlas model msp_0702: Folate biosynthesis
Organism: unclassified Barnesiellaceae (metagenomic species pangenome msp_0702)
12 reactions.
The model file names no subsystems; reactions are grouped by the subsystem or pathway that their identifiers have in BiGG, VMH, KEGG or MetaCyc, so a group may be only a fragment of its pathway.

reaction | equation | compartment | EC | gene rule | PMID
rxn00302: GTP 7,8-8,9-dihydrolase | H2O + GTP -> Formamidopyrimidine nucleoside triphosphate | cytosol | 3.5.4.16 | - | -
rxn03419: Formamidopyrimidine nucleoside triphosphate 7,8-8,9-dihydrolase | H2O + Formamidopyrimidine nucleoside triphosphate <-> Formate + H+ + 2,5-Diaminopyrimidine nucleoside triphosphate | cytosol | 3.5.4.16 | - | -
rxn03421: GTP 7,8-8,9-dihydrolase | 2,5-Diaminopyrimidine nucleoside triphosphate <-> 2,5-Diamino-6-(5'-triphosphoryl-3',4'-trihydroxy-2'-oxopentyl)- amino-4-oxopyrimidine | cytosol | 3.5.4.16, 6.-.-.- | - | -
rxn03174: 2-Amino-4-hydroxy-6-(erythro-1,2,3-trihydroxypropyl) | 2,5-Diamino-6-(5'-triphosphoryl-3',4'-trihydroxy-2'-oxopentyl)- amino-4-oxopyrimidine -> H2O + 7,8-Dihydroneopterin 3'-triphosphate | cytosol | 3.5.4.16 | - | -
rxn02986: 2-Amino-4-hydroxy-6-(erythro-1,2,3-trihydroxypropyl) | 7,8-Dihydroneopterin 3'-triphosphate <-> H+ + Triphosphate + 6-Pyruvoyltetrahydropterin | cytosol | 4.2.3.12 | - | -
rxn03167: 2-Amino-4-hydroxy-6-(erythro-1,2,3-trihydroxypropyl) | 3 H2O + 7,8-Dihydroneopterin 3'-triphosphate -> 3 Phosphate + 3 H+ + Dihydroneopterin | cytosol | 3.1.3.1 | - | -
rxn02504: 2-Amino-4-hydroxy-6-(D-erythro-1,2,3-trihydroxypropyl)-7,8- | Dihydroneopterin <-> Glycolaldehyde + 6-hydroxymethyl dihydropterin | cytosol | 4.1.2.25 | - | -
rxn02200: 2-Amino-4-hydroxy-6-hydroxymethyl-7,8-dihydropteridine:4- | ABEE + 6-hydroxymethyl dihydropterin -> H2O + Dihydropteroate | cytosol | 2.5.1.15 | - | -
rxn01603: 7,8-dihydropteroate:L-glutamate ligase (ADP-forming) | ATP + L-Glutamate + Dihydropteroate -> ADP + Phosphate + H+ + Dihydrofolate | cytosol | 6.3.2.12, 6.3.2.17 | - | -
rxn02503: ATP:2-amino-4-hydroxy-6-hydroxymethyl-7,8-dihydropteridine | ATP + 6-hydroxymethyl dihydropterin -> AMP + 2-Amino-4-hydroxy-6-hydroxymethyl-7-8-dihydropteridinediphosphate | cytosol | 2.7.6.3 | - | -
rxn02201: 2-Amino-4-hydroxy-6-hydroxymethyl-7,8-dihydropteridine- | ABEE + 2-Amino-4-hydroxy-6-hydroxymethyl-7-8-dihydropteridinediphosphate -> PPi + Dihydropteroate | cytosol | 2.5.1.15 | - | -
rxn00689: Tetrahydrofolate:L-glutamate gamma-ligase (ADP-forming) | ATP + L-Glutamate + Tetrahydrofolate -> ADP + Phosphate + H+ + THF-L-glutamate | cytosol | 6.3.2.17 | - | -